One subsystem of EMBL GEMs Roseisalinus antarcticus CECT 7023, a genome-scale metabolic model of Roseisalinus antarcticus CECT 7023: 3 reactions and 2 genes.
The model file names no subsystems; reactions are grouped by the subsystem or pathway that their identifiers have in BiGG, VMH, KEGG or MetaCyc, so a group may be only a fragment of its pathway.

1. D Fructose 1 phosphate D glyceraldehyde 3 phosphate lyase, EC 4.1.2.13
   D-Fructose 1-phosphate <-> Dihydroxyacetone phosphate + D-Glyceraldehyde  (cytosol)
   Genes: WP_085879941.1

2. Mannose 1 phosphate guanylyltransferase, EC 2.7.7.13
   GTP + H+ + D-Mannose 1-phosphate -> GDP-D-mannose + Diphosphate  (cytosol)
   Genes: WP_085877955.1

3. D sorbitol dehydrogenase  D fructose producing, EC 1.1.1.15
   NAD+ + D-Sorbitol -> D-Fructose + H+ + NADH  (cytosol)

Subsystem: Fructose and mannose metabolism